Pathway: Biotin metabolism - Roseovarius sp. AK1035
KEGG pathway rok00780
Organism: Roseovarius sp. AK1035 (Prokaryotes > Bacteria > Alphaproteobacteria > Roseovarius)
The steps and any description are KEGG's general ones. This genome's genes are matched to them by orthology.
Class: Metabolism > Metabolism of cofactors and vitamins

[Pimeloyl-ACP biosynthesis, BioC-BioH pathway, malonyl-ACP => pimeloyl-ACP (module M00572, partly present)]
Step 1: Malonyl-[acyl-carrier protein] => Malonyl-[acp] methyl ester. Reaction R09543. No gene is listed for this step.
Step 2: Malonyl-[acp] methyl ester => 3-Ketoglutaryl-[acp] methyl ester. Malonyl-[acp] methyl ester + Malonyl-[acyl-carrier protein] <=> 3-Ketoglutaryl-[acp] methyl ester + CO2 + Acyl-carrier protein (R10115, EC 2.3.1.179, 2.3.1.41). Catalysed by 3-oxoacyl-[acyl-carrier-protein] synthase I: RAK1035_3807; 3-oxoacyl-[acyl-carrier-protein] synthase II: RAK1035_2262, RAK1035_3143.
Step 3: 3-Ketoglutaryl-[acp] methyl ester => 3-Hydroxyglutaryl-[acp] methyl ester. 3-Ketoglutaryl-[acp] methyl ester + NADPH + H+ <=> 3-Hydroxyglutaryl-[acp] methyl ester + NADP+ (R10116, EC 1.1.1.100). Catalysed by 3-oxoacyl-[acyl-carrier protein] reductase: RAK1035_1523, RAK1035_2790, RAK1035_3471.
Step 4: 3-Hydroxyglutaryl-[acp] methyl ester => Enoylglutaryl-[acp] methyl ester. 3-Hydroxyglutaryl-[acp] methyl ester <=> Enoylglutaryl-[acp] methyl ester + H2O (R10117, EC 4.2.1.59). Catalysed by 3-hydroxyacyl-[acyl-carrier-protein] dehydratase: RAK1035_3058.
Step 5: Enoylglutaryl-[acp] methyl ester => Glutaryl-[acp] methyl ester. Enoylglutaryl-[acp] methyl ester + NADPH + H+ <=> Glutaryl-[acp] methyl ester + NADP+ (R10118, EC 1.3.1.10). Catalysed by enoyl-[acyl-carrier protein] reductase I: RAK1035_2688, RAK1035_3806, RAK1035_4104.
Step 6: Glutaryl-[acp] methyl ester => 3-Ketopimeloyl-[acp] methyl ester. Glutaryl-[acp] methyl ester + Malonyl-[acyl-carrier protein] <=> 3-Ketopimeloyl-[acp] methyl ester + CO2 + Acyl-carrier protein (R10119, EC 2.3.1.179, 2.3.1.41). Catalysed by 3-oxoacyl-[acyl-carrier-protein] synthase I: RAK1035_3807; 3-oxoacyl-[acyl-carrier-protein] synthase II: RAK1035_2262, RAK1035_3143.
Step 7: 3-Ketopimeloyl-[acp] methyl ester => 3-Hydroxypimeloyl-[acp] methyl ester. 3-Ketopimeloyl-[acp] methyl ester + NADPH + H+ <=> 3-Hydroxypimeloyl-[acp] methyl ester + NADP+ (R10120, EC 1.1.1.100). Catalysed by 3-oxoacyl-[acyl-carrier protein] reductase: RAK1035_1523, RAK1035_2790, RAK1035_3471.
Step 8: 3-Hydroxypimeloyl-[acp] methyl ester => Enoylpimeloyl-[acp] methyl ester. 3-Hydroxypimeloyl-[acp] methyl ester <=> Enoylpimeloyl-[acp] methyl ester + H2O (R10121, EC 4.2.1.59). Catalysed by 3-hydroxyacyl-[acyl-carrier-protein] dehydratase: RAK1035_3058.
Step 9: Enoylpimeloyl-[acp] methyl ester => Pimeloyl-[acyl-carrier protein] methyl ester. Enoylpimeloyl-[acp] methyl ester + NADPH + H+ <=> Pimeloyl-[acyl-carrier protein] methyl ester + NADP+ (R10122, EC 1.3.1.10). Catalysed by enoyl-[acyl-carrier protein] reductase I: RAK1035_2688, RAK1035_3806, RAK1035_4104.
Step 10: Pimeloyl-[acyl-carrier protein] methyl ester => Pimeloyl-[acyl-carrier protein]. Reaction R09725. No gene is listed for this step.

[Further reactions]
Biotin => Biotinyl-5'-AMP. ATP + Biotin <=> Diphosphate + Biotinyl-5'-AMP (R01074, EC 6.3.4.15). Catalysed by BirA family transcriptional regulator, biotin operon repressor / biotin---[acetyl-CoA-carboxylase] ligase: RAK1035_3346.
Biotinyl-5'-AMP => Holo-[carboxylase]. Biotinyl-5'-AMP + Apo-[carboxylase] <=> AMP + Holo-[carboxylase] (R05145, EC 6.3.4.15). Catalysed by BirA family transcriptional regulator, biotin operon repressor / biotin---[acetyl-CoA-carboxylase] ligase: RAK1035_3346.

[Other genes on the map]
RAK1035_2953: 8-amino-7-oxononanoate synthase [K00654; EC 2.3.1.50]
